One subsystem of EMBL GEMs Nocardia carnea NBRC 14403, a genome-scale metabolic model of Nocardia carnea NBRC 14403: 4 reactions and 2 genes.
The model file names no subsystems; reactions are grouped by the subsystem or pathway that their identifiers have in BiGG, VMH, KEGG or MetaCyc, so a group may be only a fragment of its pathway.

1. Murein polymerizing transglycosylase
   2 Undecaprenyl-diphospho-N-acetylmuramoyl-(N-acetylglucosamine)-L-ala-D-glu-meso-2,6-diaminopimeloyl-D-ala-D-ala [cytosol] => 2 H+ [cytosol] + 2 Undecaprenyl diphosphate [cytosol] + Two linked disacharide pentapeptide murein units (uncrosslinked, middle of chain) [periplasm]
   Genes: ON22_RS26065 [WP_033246554_1]

2. Murein L,D-carboxypeptidase (murein5p5p) (periplasm), EC 3.4.17.13
   H2O + Two linked disacharide pentapeptide murein units (uncrosslinked, middle of chain) => D-Alanyl-D-alanine + Two linked disacharide pentapeptide and tripeptide murein units (uncrosslinked, middle of chain)  (periplasm)

3. Murein D,D-carboxypeptidase (murein5p3p) (periplasm), EC 3.4.16.4
   H2O + Two linked disacharide pentapeptide and tripeptide murein units (uncrosslinked, middle of chain) => D-Alanine + Two linked disacharide tetrapeptide and tripeptide murein units (uncrosslinked, middle of chain)  (periplasm)
   Genes: ON22_RS01535 [WP_033244497_1]

4. Murein L,D-carboxypeptidase (murein4p3p) (periplasm), EC 3.4.17.13
   H2O + Two linked disacharide tetrapeptide and tripeptide murein units (uncrosslinked, middle of chain) => D-Alanine + Two linked disacharide tripeptide murein units (uncrosslinked, middle of chain)  (periplasm)

Genes: ON22_RS01535, ON22_RS26065

Subsystem: Murein Biosynthesis